AGORA2 Paenisporosarcina sp TG 14: Glutathione metabolism
Organism: Paenisporosarcina sp TG 14
4 reactions and 4 genes.
Reactions are grouped by the subsystem they have in other AGORA2 strains.

1. (5-Glutamyl)-peptide:amino-acid 5-glutamyltransferase (5GLUP5T1), EC 2.3.2.2
   L-3-Cyanoalanine + L-glutamate + proton <=> gamma-Glutamyl-beta-cyanoalanine + Water  (cytoplasm)
   Genes: C406_RS0102490
   MetaNetX MNXR74185

2. (5-Glutamyl)-peptide:amino-acid 5-glutamyltransferase (5GLUP5T2), EC 2.3.2.2
   L-3-Cyanoalanine + L-glutamate + 2 proton => gamma-Glutamyl-3-aminopropiononitrile + Carbon dioxide + Water  (cytoplasm)
   Genes: C406_RS0102490
   MetaNetX MNXR79647

3. Alanyl Aminopeptidase (Cys-Gly) (AMPTASECG), EC 3.4.11.1, 3.4.11.2, 3.4.11.23, 3.4.13.-, 3.4.13.18
   L-cysteinylglycine + Water => L-cysteine + Glycine  (cytoplasm)
   Genes: C406_RS0113900 or C406_RS0106095 or C406_RS0107975
   Rhea 28786; KEGG R00899; MetaNetX MNXR95828

4. Gamma-glutamyltransferase (GGTA), EC 2.3.2.2
   L-cysteinylglycine + L-glutamate => Reduced glutathione + Water  (cytoplasm)
   Genes: C406_RS0102490
   MetaNetX MNXR31648

Genes: C406_RS0102490, C406_RS0113900, C406_RS0106095, C406_RS0107975